Organism: Halarcobacter anaerophilus DSM 24636, genome GCF_006459125.1 (Campylobacterota); 6 of 8 orthologous groups of one pathway present.

- UbiE, Ubiquinone/menaquinone biosynthesis C-methylase UbiE/MenG (COG2226): AANAER_RS03025 (WP_129082363.1, 236 aa), AANAER_RS06765 (WP_129082985.1, 232 aa), AANAER_RS06915 (WP_129081568.1, 206 aa), AANAER_RS10745 (WP_129081209.1, 236 aa), AANAER_RS11400 (WP_228711161.1, 210 aa), AANAER_RS14490 (WP_129082858.1, 231 aa)
- BioF, 7-keto-8-aminopelargonate synthetase (COG0156; EC 2.3.1.47): AANAER_RS13080 (WP_129082005.1, 364 aa)
- BioA, Adenosylmethionine-8-amino-7-oxononanoate aminotransferase (COG0161; EC 2.6.1.62): AANAER_RS11445 (WP_129082276.1, 421 aa)
- BioD, Dethiobiotin synthetase (COG0132; EC 6.3.3.3): AANAER_RS11845 (WP_129082080.1, 202 aa)
- BioB, Biotin synthase (COG0502; EC 2.8.1.6): AANAER_RS13995 (WP_129082431.1, 287 aa)
- BirA2, Biotin-protein ligase (COG0340; EC 6.3.4.15): AANAER_RS11090 (WP_129082228.1, 211 aa)
Not found in this genome: CypX (COG2124), BioW (COG1424)

Pathway or system: Biotin biosynthesis.
